AGORA2 Prevotella buccae D17: Fructose and mannose metabolism
Organism: Prevotella buccae D17
21 reactions and 31 genes.
Reactions are grouped by the subsystem they have in other AGORA2 strains.

reaction | equation | compartment | EC | gene rule | PMID
ETLPT: ATP:erythritol 4-phosphotransferase | ATP + Erythritol ⇌ ADP + D-Erythritol 4-phosphate | cytoplasm | - | HMPREF0649_RS00515 | -
FBP26: Fructose-2, 6-Bisphosphate 2-Phosphatase | beta-D-fructofuranose 2,6-bisphosphate(4-) + H2O → D-Fructose 6-phosphate + phosphate | cytoplasm | 3.1.3.46 | HMPREF0649_RS05725 or WP_004342752.1 or HMPREF0649_RS02690 or HMPREF0649_RS05720 | -
ITPF6PT: ITP:D-fructose-6-phosphate 1-phosphotransferase | D-Fructose 6-phosphate + ITP(3-) ⇌ D-Fructose 1,6-bisphosphate + H+ + IDP(3-) | cytoplasm | - | HMPREF0649_RS08100 or HMPREF0649_RS08105 | -
MAN6PI: Mannose-6-Phosphate Isomerase | D-Mannose 6-phosphate ⇌ D-Fructose 6-phosphate | cytoplasm | 5.3.1.8 | HMPREF0649_RS03005 or WP_004340088.1 or HMPREF0649_RS00405 | -
r0191: UTP:D-Fructose-6-Phosphate 1-Phosphotransferase | D-Fructose 6-phosphate + UTP → D-Fructose 1,6-bisphosphate + H+ + UDP | cytoplasm | - | HMPREF0649_RS08100 or HMPREF0649_RS08105 | -
HEX4: Hexokinase (D-Mannose:ATP) | ATP + D-Mannose → ADP + H+ + D-Mannose 6-phosphate | cytoplasm | 2.7.1.1, 2.7.1.7 | - | -
PMANM: Phosphomannomutase | D-Mannose 1-phosphate ⇌ D-Mannose 6-phosphate | cytoplasm | 5.4.2.8 | HMPREF0649_RS01395 | -
MAN1PT: mannose-1-phosphate guanylyltransferase | GTP + H+ + D-Mannose 1-phosphate → GDP-alpha-D-mannose(2-) + Diphosphate | cytoplasm | 2.7.7.13 | WP_004341532.1 or WP_004341532.1 | -
GMAND: GDP-D-Mannose Dehydratase | GDP-alpha-D-mannose(2-) → GDP-4-dehydro-6-deoxy-alpha-D-mannose(2-) + H2O | cytoplasm | 4.2.1.47 | HMPREF0649_RS11680 or WP_004343246.1 | -
GFUCS: GDP-L-Fucose Synthase | GDP-4-dehydro-6-deoxy-alpha-D-mannose(2-) + H+ + NADPH → GDP-L-fucose(2-) + NADP+ | cytoplasm | 1.1.1.271 | HMPREF0649_RS11695 | -
MAN1PT2: Mannose-1-Phosphate Guanylyltransferase (GDP) | GDP + H+ + D-Mannose 1-phosphate → GDP-alpha-D-mannose(2-) + phosphate | cytoplasm | 2.7.7.22 | HMPREF0649_RS04955 or HMPREF0649_RS04955 | -
MANA4: Alpha-galactosidase (EC 3.2.1.22) | H2O + mannotriose (beta-1,4) ⇌ D-Galactose + Melibiose | cytoplasm | 3.2.1.22 | HMPREF0649_RS03540 | -
RMI: L-rhamnose isomerase | L-Rhamnose ⇌ L-Rhamnulose | cytoplasm | 5.3.1.14 | WP_004340037.1 or HMPREF0649_RS00265 or HMPREF0649_RS00265 or WP_004340037.1 | -
RMK: rhamnulokinase | ATP + L-Rhamnulose → ADP + H+ + L-Rhamnulose 1-phosphate | cytoplasm | 2.7.1.5 | HMPREF0649_RS00270 or WP_039857094.1 | -
RMPA: Rhamnulose-1-phosphate aldolase | L-Rhamnulose 1-phosphate ⇌ Dihydroxyacetone phosphate + (S)-lactaldehyde | cytoplasm | 4.1.2.19 | WP_004340035.1 or HMPREF0649_RS00255 | -
FBA2: D-Fructose 1-Phosphate D-Glyceraldehyde-3-Phosphate-Lyase | D-Fructose 1-phosphate ⇌ Dihydroxyacetone phosphate + D-Glyceraldehyde | cytoplasm | 4.1.2.13 | HMPREF0649_RS05840 | -
SCALDOR: salicylaldehyde:NAD+ oxidoreductase | H2O + NAD+ + Salicylaldehyde ⇌ 2 H+ + NADH + Salicylic acid, o-Hydroxybenzoic acid | cytoplasm | - | HMPREF0649_RS00490 or WP_004340104.1 | -
XYLI2: xylose isomerase | D-glucose ⇌ D-Fructose | cytoplasm | 5.3.1.5 | WP_004343452.1 or HMPREF0649_RS12425 or WP_004340486.1 or HMPREF0649_RS01725 | -
HEX7: Hexokinase (D-Fructose:ATP) | ATP + D-Fructose → ADP + D-Fructose 6-phosphate + H+ | cytoplasm | 2.7.1.1, 2.7.1.4 | - | -
KHK: Ketohexokinase | ATP + D-Fructose → ADP + D-Fructose 1-phosphate + H+ | cytoplasm | 2.7.1.3 | WP_004341891.1 | -
r0612: UTP:D-Tagatose 6-phosphate 1-phosphotransferase | D-Tagatose 6-phosphate + UTP ⇌ H+ + D-Tagatose 1,6-biphosphate + UDP | cytoplasm | - | HMPREF0649_RS08105 or HMPREF0649_RS08100 | -

Genes: HMPREF0649_RS00515, HMPREF0649_RS05840, HMPREF0649_RS05725, WP_004342752.1, HMPREF0649_RS02690, HMPREF0649_RS05720, HMPREF0649_RS11695, HMPREF0649_RS11680, WP_004343246.1, HMPREF0649_RS08100, HMPREF0649_RS08105, WP_004341891.1, WP_004341532.1, HMPREF0649_RS04955, HMPREF0649_RS03005, WP_004340088.1, HMPREF0649_RS00405, HMPREF0649_RS03540, HMPREF0649_RS01395, WP_004340037.1, HMPREF0649_RS00265, HMPREF0649_RS00270, WP_039857094.1, WP_004340035.1, HMPREF0649_RS00255, HMPREF0649_RS00490, WP_004340104.1, WP_004343452.1, HMPREF0649_RS12425, WP_004340486.1, HMPREF0649_RS01725